Pathway: Starch and sucrose metabolism - Methanocaldococcus vulcanius
KEGG pathway mvu00500
Organism: Methanocaldococcus vulcanius (Prokaryotes > Archaea > Methanobacteriota > Methanocaldococcus)
Projected from a reference pathway through KEGG orthologs, so not all of it need apply to this organism.
Class: Metabolism > Carbohydrate metabolism

Reactions:
ADP-glucose => Amylose. ADP-glucose + Amylose <=> ADP + Amylose (R02421, EC 2.4.1.21). Catalysed by starch synthase: Metvu_0784.
D-Glucose 1-phosphate => UDP-glucose. UTP + D-Glucose 1-phosphate <=> Diphosphate + UDP-glucose (R00289, EC 2.7.7.9). Catalysed by UTP--glucose-1-phosphate uridylyltransferase: Metvu_1410.
Starch => D-Glucose 1-phosphate. Starch + Orthophosphate <=> Amylose + D-Glucose 1-phosphate (R02111, EC 2.4.1.1). Catalysed by glycogen phosphorylase: Metvu_1413.
D-Glucose 6-phosphate <=> D-Fructose 6-phosphate (R00771, EC 5.3.1.9). Catalysed by glucose-6-phosphate isomerase: Metvu_0785.
Cellulose => Cellodextrin. Cellulose + H2O <=> Cellulose + Cellodextrin (R11307, EC 3.2.1.4). Catalysed by endoglucanase: Metvu_0674.
Cellodextrin <=> Cellobiose (R11308, EC 3.2.1.4). Catalysed by endoglucanase: Metvu_0674.
Starch <=> Dextrin + Maltose (R02112, EC 3.2.1.1). Catalysed by alpha-amylase: Metvu_0780.
Maltodextrin => Maltose. Maltodextrin + H2O <=> Maltose (R11262, EC 3.2.1.1). Catalysed by alpha-amylase: Metvu_0780.
